Multi-process regulation > Programmed Cell Death (PCD) system > regulatory protein (ILP)
Glycine max, MapMan bin assignment (MapMan store resource 533)

Identifier: 27.2.8
Parent bin: Multi-process regulation > Programmed Cell Death (PCD) system

Genes assigned to this bin (7):
- LOC100780158 (uncharacterized LOC100780158)
- LOC100799942 (uncharacterized LOC100799942)
- LOC100803736 (uncharacterized LOC100803736)
- LOC100785647 (uncharacterized LOC100785647)
- LOC100796091 (uncharacterized LOC100796091)
- LOC100804992 (uncharacterized LOC100804992)
- LOC100818299 (uncharacterized LOC100818299)
